(S)-allantoin degradation in Nematostella vectensis

Class: Nitrogen metabolism. Proteins placed by automatic annotation (unreviewed entries).

Sub-pathway: allantoate from (S)-allantoin
Step 1 of 1: allantoinase (EC 3.5.2.5). Genes: NEMVEDRAFT_v1g158591 (A7RH45)
  (S)-allantoin + H2O = allantoate + H(+) [RHEA:17029]
